# Solute transport > carrier-mediated transport > MFS superfamily > SP family > inositol transporter (INT)

Organism: Quercus lobata
Source: MapMan bin assignment (PLAZA 5.0)

Genes assigned to this bin (5):
- LOC115987832 (inositol transporter 4-like)
- LOC115991481 (probable inositol transporter 2)
- QL03p031747
- QL05p055661
- QL05p055681

Identifier: 24.2.2.1.3
Parent bin: Solute transport > carrier-mediated transport > MFS superfamily > SP family
